Pathway: Selenocompound metabolism - Aequorivita sublithincola
KEGG pathway asl00450
Organism: Aequorivita sublithincola (Prokaryotes > Bacteria > Bacteroidota > Aequorivita)
Genes are placed on KEGG's reference pathway by orthology. The organism may not use every step.
Class: Metabolism > Metabolism of other amino acids

## Reactions
- L-Selenocysteine => L-Alanine + Hydrogen selenide. L-Selenocysteine + Reduced acceptor <=> Hydrogen selenide + L-Alanine + Acceptor (R03599, EC 4.4.1.16). Catalysed by cysteine desulfurase / selenocysteine lyase: Aeqsu_1512.
- Selenate => Adenylyl selenate. ATP + Selenate <=> Diphosphate + Adenylyl selenate (R04929, EC 2.7.7.4). Catalysed by sulfate adenylyltransferase subunit 1: Aeqsu_2934; sulfate adenylyltransferase subunit 2: Aeqsu_2936.
- L-Selenocystathionine => Selenohomocysteine. L-Selenocystathionine + H2O <=> Selenohomocysteine + Ammonia + Pyruvate (R04941, EC 4.4.1.13). Catalysed by cysteine-S-conjugate beta-lyase: Aeqsu_0253, Aeqsu_1556.
- Selenohomocysteine => L-Selenomethionine. Selenohomocysteine + 5-Methyltetrahydropteroyltri-L-glutamate <=> L-Selenomethionine + Tetrahydropteroyltri-L-glutamate (R09365, EC 2.1.1.13). Catalysed by 5-methyltetrahydrofolate--homocysteine methyltransferase: Aeqsu_1838, Aeqsu_1840.
- L-Selenomethionine => Methaneselenol. L-Selenomethionine + H2O <=> Methaneselenol + Ammonia + 2-Oxobutanoate (R04770, EC 4.4.1.11). Catalysed by methionine-gamma-lyase: Aeqsu_3055.
- L-Selenomethionine => Selenomethionyl-tRNA(Met). ATP + L-Selenomethionine + tRNA(Met) <=> AMP + Diphosphate + Selenomethionyl-tRNA(Met) (R04773, EC 6.1.1.10). Catalysed by methionyl-tRNA synthetase: Aeqsu_1147.
- Selenite => Hydrogen selenide. Hydrogen selenide + 3 NADP+ + 3 H2O <=> Selenite + 3 NADPH + 5 H+ (R03596, EC 1.8.1.9). Catalysed by thioredoxin reductase (NADPH): Aeqsu_1583, Aeqsu_2154.
- Methylselenic acid => Methaneselenol. 2 NADPH + 2 H+ + Methylselenic acid <=> 2 NADP+ + 2 H2O + Methaneselenol (R09372, EC 1.8.1.9). Catalysed by thioredoxin reductase (NADPH): Aeqsu_1583, Aeqsu_2154.
